Alanine, aspartate and glutamate metabolism - Tatumella ptyseos
KEGG pathway tpty00250
Organism: Tatumella ptyseos (Prokaryotes > Bacteria > Enterobacteria > Tatumella)
Genes are placed on KEGG's reference pathway by orthology. The organism may not use every step.
Class: Metabolism > Amino acid metabolism

[GABA (gamma-Aminobutyrate) shunt (module M00027, partly present)]
1) L-Glutamate => 4-Aminobutanoate. Reaction R00261. No gene is listed for this step.
2) 4-Aminobutanoate <=> Succinate semialdehyde. 4-Aminobutanoate + 2-Oxoglutarate <=> Succinate semialdehyde + L-Glutamate (R01648, EC 2.6.1.19). Catalysed by 4-aminobutyrate aminotransferase: puuE_2 (NCTC11468_03199); 4-aminobutyrate aminotransferase / (S)-3-amino-2-methylpropionate transaminase / 5-aminovalerate transaminase: gabT_2 (NCTC11468_01865).
3) Succinate semialdehyde => Succinate. Succinate semialdehyde + NAD+ + H2O <=> Succinate + NADH + H+ (R00713, EC 1.2.1.16, 1.2.1.24). Catalysed by succinate-semialdehyde dehydrogenase / glutarate-semialdehyde dehydrogenase: gabD1 (NCTC11468_02288); succinate-semialdehyde dehydrogenase: sad (NCTC11468_03203). Alternatively: Succinate semialdehyde + NADP+ + H2O <=> Succinate + NADPH + H+ (R00714, EC 1.2.1.16, 1.2.1.79). Catalysed by succinate-semialdehyde dehydrogenase / glutarate-semialdehyde dehydrogenase: gabD1; succinate-semialdehyde dehydrogenase: sad.

[Further reactions]
- L-Glutamate <=> Ammonia + 2-Oxoglutarate. L-Glutamate + NADP+ + H2O <=> 2-Oxoglutarate + Ammonia + NADPH + H+ (R00248, EC 1.4.1.13). Catalysed by glutamate synthase (NADPH) large chain: gltB (NCTC11468_00270); glutamate synthase (NADPH) small chain: gltD (NCTC11468_00269).
- L-Glutamine + 2-Oxoglutarate => L-Glutamate. 2 L-Glutamate + NADP+ <=> L-Glutamine + 2-Oxoglutarate + NADPH + H+ (R00114, EC 1.4.1.13). Catalysed by glutamate synthase (NADPH) large chain: gltB; glutamate synthase (NADPH) small chain: gltD.
- L-Glutamate => L-Glutamine. ATP + L-Glutamate + Ammonia <=> ADP + Orthophosphate + L-Glutamine (R00253, EC 6.3.1.2). Catalysed by glutamine synthetase: glnA (NCTC11468_03847).
- L-Glutamine => Ammonia + L-Glutamate. L-Glutamine + H2O <=> L-Glutamate + Ammonia (R00256, EC 6.3.5.5). Catalysed by carbamoyl-phosphate synthase large subunit: carB (NCTC11468_03135); carbamoyl-phosphate synthase small subunit: carA (NCTC11468_03136).
- L-Glutamine => Carbamoyl phosphate. 2 ATP + L-Glutamine + HCO3- + H2O <=> 2 ADP + Orthophosphate + L-Glutamate + Carbamoyl phosphate (R00575, EC 6.3.5.5). Catalysed by carbamoyl-phosphate synthase large subunit: carB; carbamoyl-phosphate synthase small subunit: carA.
- 2-Oxoglutaramate => 2-Oxoglutarate. 2-Oxoglutaramate + H2O <=> 2-Oxoglutarate + Ammonia (R00269, EC 3.5.1.3). Catalysed by omega-amidase: ramA_2 (NCTC11468_02960).
- L-Glutamine => D-Glucosamine 6-phosphate. L-Glutamine + D-Fructose 6-phosphate <=> L-Glutamate + D-Glucosamine 6-phosphate (R00768, EC 2.6.1.16). Catalysed by glutamine---fructose-6-phosphate transaminase (isomerizing): glmS (NCTC11468_03798).
- L-Glutamine => 5-Phosphoribosylamine. 5-Phosphoribosylamine + Diphosphate + L-Glutamate <=> L-Glutamine + 5-Phospho-alpha-D-ribose 1-diphosphate + H2O (R01072, EC 2.4.2.14). Catalysed by amidophosphoribosyltransferase: purF (NCTC11468_02523).
- (S)-1-Pyrroline-5-carboxylate <=> L-Glutamate. (S)-1-Pyrroline-5-carboxylate + NAD+ + 2 H2O <=> L-Glutamate + NADH + H+ (R00707, EC 1.2.1.88). Catalysed by RHH-type transcriptional regulator, proline utilization regulon repressor / proline dehydrogenase / delta 1-pyrroline-5-carboxylate dehydrogenase: putA (NCTC11468_02152).
- (S)-1-Pyrroline-5-carboxylate <=> L-Glutamate. (S)-1-Pyrroline-5-carboxylate + NADP+ + 2 H2O <=> L-Glutamate + NADPH + H+ (R00708, EC 1.2.1.88). Catalysed by RHH-type transcriptional regulator, proline utilization regulon repressor / proline dehydrogenase / delta 1-pyrroline-5-carboxylate dehydrogenase: putA.
- L-Alanine <=> Pyruvate. L-Alanine + 2-Oxoglutarate <=> Pyruvate + L-Glutamate (R00258, EC 2.6.1.2). Catalysed by alanine-synthesizing transaminase: NCTC11468_02510.
- 2-Oxosuccinamate => Oxaloacetate. 2-Oxosuccinamate + H2O <=> Oxaloacetate + Ammonia (R00348, EC 3.5.1.3). Catalysed by omega-amidase: ramA_2.
- L-Aspartate <=> Oxaloacetate. L-Aspartate + 2-Oxoglutarate <=> Oxaloacetate + L-Glutamate (R00355, EC 2.6.1.1). Catalysed by aspartate aminotransferase: NCTC11468_02246; aspartate aminotransferase: aspC_2 (NCTC11468_01372).
- L-Asparagine => L-Aspartate. L-Asparagine + H2O <=> L-Aspartate + Ammonia (R00485, EC 3.5.1.1). Catalysed by L-asparaginase: ansA (NCTC11468_02053); L-asparaginase / beta-aspartyl-peptidase: iaaA (NCTC11468_00534).
- L-Aspartate => Fumarate. L-Aspartate <=> Fumarate + Ammonia (R00490, EC 4.3.1.1). Catalysed by aspartate ammonia-lyase: aspA (NCTC11468_03300).
- L-Aspartate <=> D-Aspartate (R00491, EC 5.1.1.13). Catalysed by aspartate racemase: NCTC11468_01631, NCTC11468_02216.
- L-Aspartate <=> L-Asparagine. ATP + L-Aspartate + L-Glutamine + H2O <=> AMP + Diphosphate + L-Asparagine + L-Glutamate (R00578, EC 6.3.5.4). Catalysed by asparagine synthase (glutamine-hydrolysing): asnB (NCTC11468_01179).
- L-Aspartate => N6-(1,2-Dicarboxyethyl)-AMP. GTP + IMP + L-Aspartate <=> GDP + Orthophosphate + N6-(1,2-Dicarboxyethyl)-AMP (R01135, EC 6.3.4.4). Catalysed by adenylosuccinate synthase: purA (NCTC11468_03269).
- N6-(1,2-Dicarboxyethyl)-AMP => Fumarate. N6-(1,2-Dicarboxyethyl)-AMP <=> Fumarate + AMP (R01083, EC 4.3.2.2). Catalysed by adenylosuccinate lyase: purB (NCTC11468_01537).
- L-Aspartate => N-Carbamoyl-L-aspartate. Carbamoyl phosphate + L-Aspartate <=> Orthophosphate + N-Carbamoyl-L-aspartate (R01397, EC 2.1.3.2). Catalysed by aspartate carbamoyltransferase catalytic subunit: pyrB_1 (NCTC11468_00348); aspartate carbamoyltransferase regulatory subunit: pyrI (NCTC11468_00347).
- L-Aspartate => N-(L-Arginino)succinate. ATP + L-Citrulline + L-Aspartate <=> AMP + Diphosphate + N-(L-Arginino)succinate (R01954, EC 6.3.4.5). Catalysed by argininosuccinate synthase: argG (NCTC11468_03672).
- N-(L-Arginino)succinate => Fumarate. N-(L-Arginino)succinate <=> Fumarate + L-Arginine (R01086, EC 4.3.2.1). Catalysed by argininosuccinate lyase: argH (NCTC11468_03671).

[Compounds on the reference map, across all species]
Ammonia; Pyruvate; L-Glutamate; 2-Oxoglutarate; Oxaloacetate; L-Alanine; Succinate; L-Aspartate; L-Glutamine; Fumarate; L-Asparagine; Citrate; Carbamoyl phosphate; Succinate semialdehyde; 4-Aminobutanoate; D-Glucosamine 6-phosphate; D-Aspartate; N-Carbamoyl-L-aspartate; 2-Oxoglutaramate; N-Acetyl-L-aspartate; 2-Oxosuccinamate; 5-Phosphoribosylamine; N-(L-Arginino)succinate; N6-(1,2-Dicarboxyethyl)-AMP; (S)-1-Pyrroline-5-carboxylate; N-Acetylaspartylglutamate; beta-Citryl-L-glutamate; N-Acetylaspartylglutamylglutamate

[Related pathways]
- Glycolysis / Gluconeogenesis; Citrate cycle (TCA cycle); Arginine biosynthesis; Purine metabolism; Pyrimidine metabolism; Glycine, serine and threonine metabolism; Monobactam biosynthesis; Lysine biosynthesis; Arginine and proline metabolism; Histidine metabolism; beta-Alanine metabolism; Cyanoamino acid metabolism; D-Amino acid metabolism; Glutathione metabolism; Amino sugar and nucleotide sugar metabolism; Pyruvate metabolism; Glyoxylate and dicarboxylate metabolism; Butanoate metabolism; C5-Branched dibasic acid metabolism; Nicotinate and nicotinamide metabolism; Pantothenate and CoA biosynthesis; Porphyrin metabolism; Nitrogen metabolism
